# Protein biosynthesis > organelle machinery > plastidial ribosome biogenesis > large ribosomal subunit proteome > component uL24c

Organism: Manihot esculenta
Source: MapMan bin assignment (MapMan store resource 540)

Genes assigned to this bin (1):
- manes.03g121200

Identifier: 17.6.2.2.22
Parent bin: Protein biosynthesis > organelle machinery > plastidial ribosome biogenesis > large ribosomal subunit proteome
